Alanine and Aspartate Metabolism in Halocynthiibacter arcticus PAMC 20958
Subsystem of EMBL GEMs Halocynthiibacter arcticus PAMC 20958, a genome-scale metabolic model of Halocynthiibacter arcticus PAMC 20958. It holds 4 reactions and 9 genes.
The model file names no subsystems; reactions are grouped by the subsystem or pathway that their identifiers have in BiGG, VMH, KEGG or MetaCyc, so a group may be only a fragment of its pathway.

1. Alanine racemase, EC 5.1.1.1
   L-Alanine <=> D-Alanine  (cytosol)
   Genes: WP_039000504.1

2. D-Amino acid dehydrogenase, EC 1.4.99.1
   D-Alanine + Flavin adenine dinucleotide oxidized + H2O => Flavin adenine dinucleotide reduced + Ammonium + Pyruvate  (cytosol)
   Genes: WP_039003925.1

3. E L-alanine-alpha-keto acid aminotransferase, EC 2.6.1.12
   L-Alanine + Oxaloacetate <=> L-Aspartate + Pyruvate  (cytosol)
   Genes: WP_062628364.1

4. Aspartate transaminase, EC 2.6.1.1
   2-Oxoglutarate + L-Aspartate <=> L-Glutamate + Oxaloacetate  (cytosol)
   Genes: WP_039000784.1 or WP_039001832.1 or WP_039002138.1 or WP_039002156.1 or WP_039002650.1 or WP_039003312.1